Glycolysis in Aspergillus bertholletiae

Class: Carbohydrate degradation. Proteins placed by automatic annotation (unreviewed entries).

Sub-pathway: D-glyceraldehyde 3-phosphate and glycerone phosphate from D-glucose
Step 1 of 4: hexokinase (EC 2.7.1.1). Genes: BDV26DRAFT_267015 (A0A5N7B1B8)
  a D-hexose + ATP = a D-hexose 6-phosphate + ADP + H(+) [RHEA:22740]
  D-fructose + ATP = D-fructose 6-phosphate + ADP + H(+) [RHEA:16125]
Step 2 of 4: glucose-6-phosphate isomerase (EC 5.3.1.9). Genes: pgi (BDV26DRAFT_269743, A0A5N7AXS6)
  alpha-D-glucose 6-phosphate = beta-D-fructose 6-phosphate [RHEA:11816]
Step 3 of 4: 6-phosphofructokinase (EC 2.7.1.11). Genes: BDV26DRAFT_225113 (A0A5N7B4N9), BDV26DRAFT_277057 (A0A5N7BPQ3)
  beta-D-fructose 6-phosphate + ATP = beta-D-fructose 1,6-bisphosphate + ADP + H(+) [RHEA:16109]
Step 4 of 4: fructose-bisphosphate aldolase (EC 4.1.2.13). Genes: BDV26DRAFT_275303 (A0A5N7AS18), BDV26DRAFT_297948 (A0A5N7AU00), BDV26DRAFT_277181 (A0A5N7BP16)
  beta-D-fructose 1,6-bisphosphate = D-glyceraldehyde 3-phosphate + dihydroxyacetone phosphate [RHEA:14729]

Sub-pathway: D-glyceraldehyde 3-phosphate from glycerone phosphate
Step 1 of 1: triose-phosphate isomerase (EC 5.3.1.1). Genes: BDV26DRAFT_99908 (A0A5N7AU79), BDV26DRAFT_289971 (A0A5N7BGG9)
  D-glyceraldehyde 3-phosphate = dihydroxyacetone phosphate [RHEA:18585]

Sub-pathway: pyruvate from D-glyceraldehyde 3-phosphate
Step 1 of 5: glyceraldehyde-3-phosphate dehydrogenase (NAD(P)(+)) (phosphorylating) (EC 1.2.1.59). Genes: BDV26DRAFT_264251 (A0A5N7B6Y1)
  D-glyceraldehyde 3-phosphate + phosphate + NADP(+) = (2R)-3-phospho-glyceroyl phosphate + NADPH + H(+) [RHEA:10296]
Step 1 of 5: glyceraldehyde-3-phosphate dehydrogenase (phosphorylating) (EC 1.2.1.12); glyceraldehyde-3-phosphate dehydrogenase (NAD(P)(+)) (phosphorylating) (EC 1.2.1.59). Genes: BDV26DRAFT_250763 (A0A5N7BPS1)
  D-glyceraldehyde 3-phosphate + phosphate + NAD(+) = (2R)-3-phospho-glyceroyl phosphate + NADH + H(+) [RHEA:10300]
Step 3 of 5: phosphoglycerate mutase (2,3-diphosphoglycerate-dependent) (EC 5.4.2.11); phosphoglycerate mutase (2,3-diphosphoglycerate-independent) (EC 5.4.2.12). Genes: BDV26DRAFT_303251 (A0A5N7BE53)
  (2R)-2-phosphoglycerate = (2R)-3-phosphoglycerate [RHEA:15901]
Step 4 of 5: phosphopyruvate hydratase (EC 4.2.1.11). Genes: BDV26DRAFT_264754 (A0A5N7B3X3)
  (2R)-2-phosphoglycerate = phosphoenolpyruvate + H2O [RHEA:10164]
Step 5 of 5: pyruvate kinase (EC 2.7.1.40). Genes: BDV26DRAFT_179691 (A0A5N7BB09)
  pyruvate + ATP = phosphoenolpyruvate + ADP + H(+) [RHEA:18157]

Not placed at a step:
Other members. Genes: BDV26DRAFT_11389 (A0A5N7B0Q6), BDV26DRAFT_269272 (A0A5N7B0Y6), BDV26DRAFT_25963 (A0A5N7B1F8), BDV26DRAFT_253568 (A0A5N7BL15)
